Aromatic Compound degradation in Pseudomonas fulva 12 X
Subsystem of EMBL GEMs Pseudomonas fulva 12 X, a genome-scale metabolic model of Pseudomonas fulva 12 X. It holds 5 reactions and 4 genes.
The model file names no subsystems; reactions are grouped by the subsystem or pathway that their identifiers have in BiGG, VMH, KEGG or MetaCyc, so a group may be only a fragment of its pathway.

1. Benzoylsuccinyl-CoA thiolase
   CoA + 4 H+ + O-Succinylbenzoyl-CoA <=> Succinyl-CoA + Benzoyl-CoA  (cytosol)

2. Succinyl:benzoate CoA transferase
   4 H+ + Succinyl-CoA + Benzoate <=> Succinate + Benzoyl-CoA  (cytosol)
   Genes: WP_013789824.1

3. Succinyl:4-hydroxybenzoate CoA transferase
   4-Hydroxybenzoate + Succinyl-CoA <=> Succinate + 4 hydroxybenoyl CoA  (cytosol)
   Genes: WP_013789824.1

4. Benzaldehyde dehydrogenase, EC 1.2.1.29
   H2O + NAD+ + Benzaldehyde => 2 H+ + NADH + Benzoate  (cytosol)
   Genes: WP_013791146.1 or WP_013793423.1

5. VNDH 2, EC 1.2.1.64
   H2O + NAD+ + 4-Hydroxybenzaldehyde => 4-Hydroxybenzoate + 2 H+ + NADH  (cytosol)
   Genes: WP_013791146.1 or WP_013793121.1